Glycine biosynthesis in Pseudomonas arsenicoxydans

Class: Amino-acid biosynthesis. Proteins placed by automatic annotation (unreviewed entries).

Sub-pathway: glycine from L-serine
Step 1 of 1: glycine hydroxymethyltransferase (EC 2.1.2.1). Genes: glyA (CUN61_07565, A0A4P6G3E5), glyA (CUN61_09580, A0A4V0YJN1)
  (6R)-5,10-methylene-5,6,7,8-tetrahydrofolate + glycine + H2O = (6S)-5,6,7,8-tetrahydrofolate + L-serine [RHEA:15481]
